A KEGG organism pathway
Organism: Mesoplasma lactucae (Prokaryotes > Bacteria > Mycoplasmatota > Mesoplasma)
Projected from a reference pathway through KEGG orthologs, so not all of it need apply to this organism.

## Genes
  CP520_00520: hypothetical protein [K15580]
  CP520_00545: hypothetical protein [K15580]
  CP520_00525: ABC transporter permease [K15581]
  CP520_00530: peptide ABC transporter permease [K15582]
  CP520_00535: ABC transporter ATP-binding protein [K15583]
  CP520_00540: ABC transporter ATP-binding protein [K10823]
  CP520_03155: membrane protein insertase YidC [K03217]
  CP520_01130: hypothetical protein [K12257]
  secG (CP520_02750): preprotein translocase subunit SecG [K03075]
  CP520_00205: preprotein translocase subunit SecY [K03076]
  secA (CP520_02805): preprotein translocase subunit SecA [K03070; EC 7.4.2.8]
  CP520_02025: signal recognition particle-docking protein FtsY [K03110]
  ffh (CP520_00875): signal recognition particle protein [K03106; EC 3.6.5.4]

The pathway described above: Quorum sensing - Mesoplasma lactucae
KEGG pathway mlac02024
Class: Cellular Processes > Cellular community - prokaryotes
